Organism: Flexivirga aerilata. Proteins placed by automatic annotation (unreviewed entries).

Sub-pathway: D-alanine from L-alanine
Step 1 of 1: alanine racemase (EC 5.1.1.1). Genes: HJ588_12125 (A0A849AL02)
  L-alanine = D-alanine [RHEA:20249]

Pathway: D-alanine biosynthesis (amino-acid biosynthesis) in Flexivirga aerilata.
